Cell cycle organisation > organelle division
Daucus carota, MapMan bin assignment (PLAZA 5.0)

Identifier: 13.6
Parent bin: Cell cycle organisation
Child terms with annotated genes: Cell cycle organisation > organelle division > plastid division (24); Cell cycle organisation > organelle division > mitochondrion and peroxisome division (15)

Cell cycle organisation > organelle division > plastid division (24):
DCAR_016077 DCAR_003686 DCAR_003383 DCAR_007179 DCAR_020752 DCAR_022990 DCAR_000617 DCAR_013850 DCAR_014529 DCAR_003921 DCAR_002736 DCAR_001802 DCAR_029001 DCAR_010659 DCAR_028898 DCAR_012192 DCAR_017505 DCAR_023244 DCAR_003878 DCAR_029765 DCAR_030323 DCAR_008649 DCAR_022129 DCAR_030983

Cell cycle organisation > organelle division > mitochondrion and peroxisome division (15):
DCAR_002118, DCAR_009585, DCAR_010333, DCAR_012211, DCAR_013314, DCAR_013412, DCAR_015997, DCAR_016875, DCAR_019511, DCAR_021904, DCAR_023842, DCAR_024234, DCAR_025167, DCAR_028835, DCAR_031629
